Hydrogen sulfide biosynthesis in Streptomyces dysideae

Class: Sulfur metabolism. Proteins placed by automatic annotation (unreviewed entries).

Sub-pathway: sulfite from sulfate
Step 2 of 3: adenylyl-sulfate kinase (EC 2.7.1.25). Genes: cysC (AQJ91_21160, A0A101UYK0), cysC (AQJ91_12025, A0A101V183)
  adenosine 5'-phosphosulfate + ATP = 3'-phosphoadenylyl sulfate + ADP + H(+) [RHEA:24152]
